Target: Scyl3
Organism: Mus musculus (translated from human by orthology)
Identifier: Q9DBQ7
Protein name: Protein-associating with the carboxyl-terminal domain of ezrin

Regulation collected from pathway and interaction resources:
- Ar (Androgen receptor) regulates transcription of Scyl3 [HTRIdb; PMID 20610535]
- Binding partners, no direction known: Gabarapl1 [HuRI, IntAct; PMID 32296183]; Gabarapl2 [HuRI, IntAct; PMID 32296183]; Txn2 [HuRI, IntAct; PMID 25416956, 31515488]